L-valine biosynthesis in Stieleria neptunia

Class: Amino-acid biosynthesis. Proteins placed by automatic annotation (unreviewed entries).

Sub-pathway: L-valine from pyruvate
Step 1 of 4: acetolactate synthase (EC 2.2.1.6). Genes: ilvG (Enr13x_10500, A0A518HK32), ilvH (Enr13x_63310, A0A518I020)
  2 pyruvate + H(+) = (2S)-2-acetolactate + CO2 [RHEA:25249]
Step 2 of 4: ketol-acid reductoisomerase (NADP(+)) (EC 1.1.1.86); ketol-acid reductoisomerase [NAD(P)(+)] (EC 1.1.1.383). Genes: ilvC (Enr13x_63300, A0A518HZX9)
  (2R)-2,3-dihydroxy-3-methylbutanoate + NADP(+) = (2S)-2-acetolactate + NADPH + H(+) [RHEA:22068]
  (2R,3R)-2,3-dihydroxy-3-methylpentanoate + NADP(+) = (S)-2-ethyl-2-hydroxy-3-oxobutanoate + NADPH + H(+) [RHEA:13493]
Step 3 of 4: dihydroxy-acid dehydratase (EC 4.2.1.9). Genes: ilvD (Enr13x_42120, A0A518HU63)
  (2R)-2,3-dihydroxy-3-methylbutanoate = 3-methyl-2-oxobutanoate + H2O [RHEA:24809]
  (2R,3R)-2,3-dihydroxy-3-methylpentanoate = (S)-3-methyl-2-oxopentanoate + H2O [RHEA:27694]
Step 4 of 4: branched-chain-amino-acid transaminase (EC 2.6.1.42). Genes: ilvE (Enr13x_48390, A0A518HVY2)
  L-valine + 2-oxoglutarate = 3-methyl-2-oxobutanoate + L-glutamate [RHEA:24813]
  L-isoleucine + 2-oxoglutarate = (S)-3-methyl-2-oxopentanoate + L-glutamate [RHEA:24801]
  L-leucine + 2-oxoglutarate = 4-methyl-2-oxopentanoate + L-glutamate [RHEA:18321]
